chlorophyll a degradation II

Organism: Zea mays Oh43
Source: MaizeGDB_E2P2_Oh43 E2P2 pathway table (computationally predicted pathway/genome database)

Reaction steps:
1. chlorophyll a + 3 H+ => pheophytin a + Mg2+ (EC 4.99.1.10; RXN-8378)
   no enzyme is linked to this step in the database
2. pheophytin a + H2O => pheophorbide a + phytol + 2 H+ (EC 3.1.1.14; RXN-8357)
   enzyme: chlorophyllase, encoded by Zm00039ab039620, Zm00039ab048420, Zm00039ab313670
3. pheophorbide a + dioxygen + 2 reduced ferredoxin [iron-sulfur] cluster + 2 H+ => epoxypheophorbide a + H2O + 2 oxidized ferredoxin [iron-sulfur] cluster (RXN-17252)
   no enzyme is linked to this step in the database
4. epoxypheophorbide a + H2O => red chlorophyll catabolite (RXN-17253; spontaneous)
5. red chlorophyll catabolite + 2 reduced ferredoxin [iron-sulfur] cluster + 2 H+ => primary fluorescent chlorophyll catabolite + 2 oxidized ferredoxin [iron-sulfur] cluster (EC 1.3.7.12; RXN-7741)
   enzyme: red chlorophyll catabolite reductase, encoded by Zm00039ab028580

Genes (4): Zm00039ab039620, Zm00039ab048420, Zm00039ab313670, Zm00039ab028580

Identifier: PWY-6927
Pathway class: Chlorophyll a Degradation
Linked pathways: chlorophyll a -> chlorophyll cycle
Evidence in the reference record: computational

Summary (from the reference record of this pathway):
General Background Chlorophyll degradation, corresponding to the loss of green color, is an integral part of leaf senescence and fruit ripening [PMID 16113212, 15012204, 10767575, 12675736]. Chlorophyll degradation may follow one of two routes, likely depending on the physiogical context in which it occurs. This pathway, chlorophyll a degradation II, begins in the chloroplast and may be the primary route for chlorophyll degradation in senescing leaves in Arabidopsis thaliana col and other species, such as broccoli (Brassica oleracea) [PMID 19304936, 20727617]. Meanwhile, the chlorophyll a degradation I pathway may be cytosolic and may operate during fruit senescence and in response to pathogens and wounding [PMID 15598807, 18633118]. Both of these pathways appear to lead to the production of a colourless, blue-fluorescing intermediate (primary fluorescent chlorophyll catabolite or pFCC) via the formation of a red chlorophyll catabolite (RCC). Following export of pFCC from the chloroplast, the final steps of chlorophyll catabolism are species-specific and involve a diversity of modifications of pFCC before the catabolites are finally stored in the vacuole in the form of a nonfluorescent chlorophyll catabolite, or NCCs [PMID 15012204, 16448336]. NCCs share a common tetrapyrrolic skeleton with an oxygenolytically opened porphyrin macrocycle, with peripheral, species-specific modification at several side chains within different NCCs. The final conversion of modified FCCs to NCCs is a non-enzymatic reaction catalyzed by the acidic vacuolar pH. About This Pathway In this route of chlorophyll degradation, the magnesium is removed from chlorophyll a prior to the dephytylation step. The first enzyme in this pathway has not been discovered to date, but the pheophyinase (PPH) enzyme catalyzing the second reaction in Arabidopsis thaliana col has been identified and characterized [PMID 19304936]. Evidence for this alternative route was collected after it was observed that the two chlorophyllases that catalyze the first step of the chlorophyll a degradation I variant pathway are not required for chlorophyll breakdown during leaf senescence in Arabidopsis thaliana col [PMID 17996203]. It was also noted that PPH transcript levels are upregulated in senescing Arabidopsis leaves [PMID 19304936]. The next two steps, which are shared by both variant pathways, are decisive in the loss of green colour. The ring-opening of, and production of the first identifiable colourless product pFCC from pheophorbide a requires two proteins from gerontoplasts membranes and stroma. Opening of the ring through oxygenolysis of pheophorbide a is catalyzed by the membrane-localized, nonheme iron-containing monooxygenase, pheophorbide a oxygenase (PaO) which yields red bilin RCC. This compound is channeled to RCCR which further reduces it to form pFCC. Both enzymes use reduced ferredoxin as immediate electron donor [PMID 15012204].
